Glycerophospholipid metabolism in Lactobacillus gigeriorum DSM 23908 CRBIP 24 85
Subsystem of EMBL GEMs Lactobacillus gigeriorum DSM 23908 CRBIP 24 85, a genome-scale metabolic model of Lactobacillus gigeriorum DSM 23908 CRBIP 24 85. It holds 75 reactions and 6 genes.
The model file names no subsystems; reactions are grouped by the subsystem or pathway that their identifiers have in BiGG, VMH, KEGG or MetaCyc, so a group may be only a fragment of its pathway.

reaction | equation | compartment | EC | gene rule | PMID
2-acyl-glycerophospho-ethanolamine acyltransferase (n-C14:0) | 2-Acyl-sn-glycero-3-phosphoethanolamine (n-C14:0) + ATP + Tetradecanoate (n-C14:0) => AMP + Phosphatidylethanolamine (ditetradecanoyl, n-C14:0) + Diphosphate | cytosol | - | - | -
2-acyl-glycerophospho-ethanolamine acyltransferase (n-C16:0) | 2-Acyl-sn-glycero-3-phosphoethanolamine (n-C16:0) + ATP + Hexadecanoate (n-C16:0) => AMP + Phosphatidylethanolamine (dihexadecanoyl, n-C16:0) + Diphosphate | cytosol | 2.3.1.40 | - | -
2-acyl-glycerophospho-ethanolamine acyltransferase (n-C16:1) | 2-Acyl-sn-glycero-3-phosphoethanolamine (n-C16:1) + ATP + Hexadecenoate (n-C16:1) => AMP + Phosphatidylethanolamine (dihexadec-9enoyl, n-C16:1) + Diphosphate | cytosol | - | - | -
2-acyl-glycerophospho-ethanolamine acyltransferase (n-C18:0) | 2-Acyl-sn-glycero-3-phosphoethanolamine (n-C18:0) + ATP + Octadecanoate (n-C18:0) => AMP + Phosphatidylethanolamine (dioctadecanoyl, n-C18:0) + Diphosphate | cytosol | 2.3.1.40 | - | -
2-acyl-glycerophospho-ethanolamine acyltransferase (n-C18:1) | 2-Acyl-sn-glycero-3-phosphoethanolamine (n-C18:1) + ATP + Octadecenoate (n-C18:1) => AMP + Phosphatidylethanolamine (dioctadec-11-enoyl, n-C18:1) + Diphosphate | cytosol | - | - | -
Lysophospholipase L2 (2-acylglycerophosphoethanolamine, n-C12:0) | 2-Acyl-sn-glycero-3-phosphoethanolamine (n-C12:0) + H2O => Dodecanoate (n-C12:0) + Sn-Glycero-3-phosphoethanolamine + H+ | cytosol | - | - | -
Glycerophosphodiester phosphodiesterase (Glycerophosphoethanolamine) | Sn-Glycero-3-phosphoethanolamine + H2O => Ethanolamine + Glycerol 3-phosphate + H+ | cytosol | 3.1.4.46 | WP_056987805.1 | -
Glycerol-3-phosphate acyltransferase (C12:0) | Dodecanoyl-ACP (n-C12:0ACP) + Glycerol 3-phosphate => 1-dodecanoyl-sn-glycerol 3-phosphate + Acyl carrier protein | cytosol | 2.3.1.15 | WP_008472024.1 | -
1-tetradecanoyl-sn-glycerol 3-phosphate O-acyltransferase (n-C12:0) | 1-dodecanoyl-sn-glycerol 3-phosphate + Dodecanoyl-ACP (n-C12:0ACP) => Acyl carrier protein + 1,2-didodecanoyl-sn-glycerol 3-phosphate | cytosol | 2.3.1.51 | - | -
CDP-diacylglycerol synthetase (n-C12:0) | CTP + H+ + 1,2-didodecanoyl-sn-glycerol 3-phosphate => CDP-1,2-didodecanoylglycerol + Diphosphate | cytosol | 2.7.7.41 | WP_008474350.1 | -
Phosphatidylglycerol synthase (n-C12:0) | CDP-1,2-didodecanoylglycerol + Glycerol 3-phosphate => CMP + H+ + Phosphatidylglycerophosphate (didodecanoyl, n-C12:0) | cytosol | 2.7.8.5 | - | -
Phosphatidylglycerol phosphate phosphatase (n-C14:0) | H2O + Phosphatidylglycerophosphate (didodecanoyl, n-C12:0) => Phosphatidylglycerol (didodecanoyl, n-C12:0) + Phosphate | cytosol | 3.1.3.27 | WP_008474272.1 | -
Phosphatidylserine syntase (n-C12:0) | CDP-1,2-didodecanoylglycerol + L-Serine => CMP + H+ + Phosphatidylserine (didodecanoyl, n-C12:0) | cytosol | 2.7.8.8 | - | -
Phosphatidylserine decarboxylase (n-C12:0) | H+ + Phosphatidylserine (didodecanoyl, n-C12:0) => CO2 + Phosphatidylethanolamine (didodecanoyl, n-C12:0) | cytosol | 4.1.1.65 | - | -
Phosphatidate phosphatase (n-C12:0) | H2O + 1,2-didodecanoyl-sn-glycerol 3-phosphate => 1,2-Diacyl-sn-glycerol (didodecanoyl, n-C12:0) + Phosphate | cytosol | - | WP_008474272.1 | -
Diacylglycerol kinase (n-C12:0) | 1,2-Diacyl-sn-glycerol (didodecanoyl, n-C12:0) + ATP => ADP + H+ + 1,2-didodecanoyl-sn-glycerol 3-phosphate | cytosol | - | WP_008472905.1 | -
Glycerol-3-phosphate dehydrogenase (NAD) | Glycerol 3-phosphate + NAD+ <=> Dihydroxyacetone phosphate + H+ + NADH | cytosol | 1.1.1.94 | WP_008473506.1 | -
Phosphatidylglycerol synthase (n-C14:0) | CDP-1,2-ditetradecanoylglycerol + Glycerol 3-phosphate => CMP + H+ + Phosphatidylglycerophosphate (ditetradecanoyl, n-C14:0) | cytosol | - | - | -
Phosphatidylglycerol phosphate phosphatase (n-C14:0) | H2O + Phosphatidylglycerophosphate (ditetradecanoyl, n-C14:0) => Phosphatidylglycerol (ditetradecanoyl, n-C14:0) + Phosphate | cytosol | - | WP_008474272.1 | -
Phosphatidylglycerol synthase (n-C16:0) | CDP-1,2-dihexadecanoylglycerol + Glycerol 3-phosphate => CMP + H+ + Phosphatidylglycerophosphate (dihexadecanoyl, n-C16:0) | cytosol | 2.7.8.5 | - | -
Phosphatidylglycerol phosphate phosphatase (n-C16:0) | H2O + Phosphatidylglycerophosphate (dihexadecanoyl, n-C16:0) => Phosphatidylglycerol (dihexadecanoyl, n-C16:0) + Phosphate | cytosol | 3.1.3.27 | WP_008474272.1 | -
Phosphatidylglycerol synthase (n-C16:1) | CDP-1,2-dihexadec-9-enoylglycerol + Glycerol 3-phosphate => CMP + H+ + Phosphatidylglycerophosphate (dihexadec-9-enoyl, n-C16:1) | cytosol | 2.7.8.5 | - | -
Phosphatidylglycerol phosphate phosphatase (n-C16:1) | H2O + Phosphatidylglycerophosphate (dihexadec-9-enoyl, n-C16:1) => Phosphatidylglycerol (dihexadec-9-enoyl, n-C16:1) + Phosphate | cytosol | 3.1.3.27 | WP_008474272.1 | -
Phosphatidylglycerol synthase (n-C18:0) | CDP-1,2-dioctadecanoylglycerol + Glycerol 3-phosphate => CMP + H+ + Phosphatidylglycerophosphate (dioctadecanoyl, n-C18:0) | cytosol | 2.7.8.5 | - | -
Phosphatidylglycerol phosphate phosphatase (n-C18:0) | H2O + Phosphatidylglycerophosphate (dioctadecanoyl, n-C18:0) => Phosphatidylglycerol (dioctadecanoyl, n-C18:0) + Phosphate | cytosol | 3.1.3.27 | WP_008474272.1 | -
Phosphatidylglycerol synthase (n-C18:1) | CDP-1,2-dioctadec-11-enoylglycerol + Glycerol 3-phosphate => CMP + H+ + Phosphatidylglycerophosphate (dioctadec-11-enoyl, n-C18:1) | cytosol | 2.7.8.5 | - | -
Phosphatidylglycerol phosphate phosphatase (n-C18:1) | H2O + Phosphatidylglycerophosphate (dioctadec-11-enoyl, n-C18:1) => Phosphatidylglycerol (dioctadec-11-enoyl, n-C18:1) + Phosphate | cytosol | 3.1.3.27 | WP_008474272.1 | -
Phosphatidate phosphatase (periplasmic, n-C14:1) | H2O + 1,2-ditetradec-7-enoyl-sn-glycerol 3-phosphate => 1,2-Diacyl-sn-glycerol (ditetradec-7-enoyl, n-C14:1) + Phosphate | periplasm | - | WP_008474272.1 | -
Phosphatidylglycerol phosphate phosphatase (periplasm, n-C14:0) | H2O + Phosphatidylglycerophosphate (didodecanoyl, n-C12:0) => Phosphatidylglycerol (didodecanoyl, n-C12:0) + Phosphate | periplasm | 3.1.3.27 | WP_008474272.1 | -
Cardiolipin synthase (periplasmic, n-C12:0) | 2 Phosphatidylglycerol (didodecanoyl, n-C12:0) <=> Cardiolipin (tetradodecanoyl, n-C12:0) + Glycerol | periplasm | - | - | -
Cardiolipin hydrolase (periplasm, n-C12:0) | Cardiolipin (tetradodecanoyl, n-C12:0) + H2O => H+ + 1,2-didodecanoyl-sn-glycerol 3-phosphate + Phosphatidylglycerol (didodecanoyl, n-C12:0) | periplasm | - | - | -
Phosphatidate phosphatase (periplasmic, n-C12:0) | H2O + 1,2-didodecanoyl-sn-glycerol 3-phosphate => 1,2-Diacyl-sn-glycerol (didodecanoyl, n-C12:0) + Phosphate | periplasm | - | WP_008474272.1 | -
Cardiolipin synthase (periplasmic, n-C14:0) | 2 Phosphatidylglycerol (ditetradecanoyl, n-C14:0) <=> Cardiolipin (tetratetradecanoyl, n-C14:0) + Glycerol | periplasm | - | - | -
Cardiolipin hydrolase (periplasm, n-C14:0) | Cardiolipin (tetratetradecanoyl, n-C14:0) + H2O => H+ + 1,2-ditetradecanoyl-sn-glycerol 3-phosphate + Phosphatidylglycerol (ditetradecanoyl, n-C14:0) | periplasm | - | - | -
Phosphatidate phosphatase (periplasmic, n-C14:0) | H2O + 1,2-ditetradecanoyl-sn-glycerol 3-phosphate => 1,2-Diacyl-sn-glycerol (ditetradecanoyl, n-C14:0) + Phosphate | periplasm | - | WP_008474272.1 | -
Cardiolipin synthase (periplasmic, n-C16:0) | 2 Phosphatidylglycerol (dihexadecanoyl, n-C16:0) <=> Cardiolipin (tetrahexadecanoyl, n-C16:0) + Glycerol | periplasm | - | - | -
Cardiolipin hydrolase (periplasm, n-C16:0) | Cardiolipin (tetrahexadecanoyl, n-C16:0) + H2O => H+ + 1,2-dihexadecanoyl-sn-glycerol 3-phosphate + Phosphatidylglycerol (dihexadecanoyl, n-C16:0) | periplasm | - | - | -
Phosphatidate phosphatase (periplasmic, n-C16:0) | H2O + 1,2-dihexadecanoyl-sn-glycerol 3-phosphate => 1,2-Diacyl-sn-glycerol (dihexadecanoyl, n-C16:0) + Phosphate | periplasm | 3.1.3.4 | WP_008474272.1 | -
Cardiolipin synthase (periplasmic, n-C16:1) | 2 Phosphatidylglycerol (dihexadec-9-enoyl, n-C16:1) <=> Cardiolipin (tetrahexadec-9-enoyl, n-C16:1) + Glycerol | periplasm | - | - | -
Cardiolipin hydrolase (periplasm, n-C16:1) | Cardiolipin (tetrahexadec-9-enoyl, n-C16:1) + H2O => H+ + 1,2-dihexadec-9-enoyl-sn-glycerol 3-phosphate + Phosphatidylglycerol (dihexadec-9-enoyl, n-C16:1) | periplasm | - | - | -
Phosphatidate phosphatase (periplasmic, n-C16:1) | H2O + 1,2-dihexadec-9-enoyl-sn-glycerol 3-phosphate => 1,2-Diacyl-sn-glycerol (dihexadec-9-enoyl, n-C16:1) + Phosphate | periplasm | - | WP_008474272.1 | -
Cardiolipin synthase (periplasmic, n-C18:0) | 2 Phosphatidylglycerol (dioctadecanoyl, n-C18:0) <=> Cardiolipin (tetraoctadecanoyl, n-C18:0) + Glycerol | periplasm | - | - | -
Cardiolipin hydrolase (periplasm, n-C18:0) | Cardiolipin (tetraoctadecanoyl, n-C18:0) + H2O => H+ + 1,2-dioctadecanoyl-sn-glycerol 3-phosphate + Phosphatidylglycerol (dioctadecanoyl, n-C18:0) | periplasm | - | - | -
Phosphatidate phosphatase (periplasmic, n-C18:0) | H2O + 1,2-dioctadecanoyl-sn-glycerol 3-phosphate => 1,2-Diacyl-sn-glycerol (dioctadecanoyl, n-C18:0) + Phosphate | periplasm | - | WP_008474272.1 | -
Cardiolipin synthase (periplasmic, n-C18:1) | 2 Phosphatidylglycerol (dioctadec-11-enoyl, n-C18:1) <=> Cardiolipin (tetraoctadec-11-enoyl, n-C18:1) + Glycerol | periplasm | - | - | -
Cardiolipin hydrolase (periplasm, n-C18:1) | Cardiolipin (tetraoctadec-11-enoyl, n-C18:1) + H2O => H+ + 1,2-dioctadec-11-enoyl-sn-glycerol 3-phosphate + Phosphatidylglycerol (dioctadec-11-enoyl, n-C18:1) | periplasm | - | - | -
Phosphatidate phosphatase (periplasmic, n-C18:1) | H2O + 1,2-dioctadec-11-enoyl-sn-glycerol 3-phosphate => 1,2-Diacyl-sn-glycerol (dioctadec-11-enoyl, n-C18:1) + Phosphate | periplasm | - | WP_008474272.1 | -
Phosphatidylglycerol phosphate phosphatase (periplasm, n-C14:0) | H2O + Phosphatidylglycerophosphate (ditetradecanoyl, n-C14:0) => Phosphatidylglycerol (ditetradecanoyl, n-C14:0) + Phosphate | periplasm | - | WP_008474272.1 | -
Phosphatidylglycerol phosphate phosphatase (periplasm, n-C16:0) | H2O + Phosphatidylglycerophosphate (dihexadecanoyl, n-C16:0) => Phosphatidylglycerol (dihexadecanoyl, n-C16:0) + Phosphate | periplasm | 3.1.3.27 | WP_008474272.1 | -
Phosphatidylglycerol phosphate phosphatase (periplasm, n-C16:1) | H2O + Phosphatidylglycerophosphate (dihexadec-9-enoyl, n-C16:1) => Phosphatidylglycerol (dihexadec-9-enoyl, n-C16:1) + Phosphate | periplasm | 3.1.3.27 | WP_008474272.1 | -
Phosphatidylglycerol phosphate phosphatase (periplasm, n-C18:0) | H2O + Phosphatidylglycerophosphate (dioctadecanoyl, n-C18:0) => Phosphatidylglycerol (dioctadecanoyl, n-C18:0) + Phosphate | periplasm | 3.1.3.27 | WP_008474272.1 | -
Phosphatidylglycerol phosphate phosphatase (periplasm, n-C18:1) | H2O + Phosphatidylglycerophosphate (dioctadec-11-enoyl, n-C18:1) => Phosphatidylglycerol (dioctadec-11-enoyl, n-C18:1) + Phosphate | periplasm | 3.1.3.27 | WP_008474272.1 | -
Phospholipase A1 (phosphatidylethanolamine, n-C12:0) (periplasm) | H2O + Phosphatidylethanolamine (didodecanoyl, n-C12:0) => 2-Acyl-sn-glycero-3-phosphoethanolamine (n-C12:0) + Dodecanoate (n-C12:0) + H+ | periplasm | - | - | -
Phospholipase A1 (phosphatidylethanolamine, n-C14:0) (periplasm) | H2O + Phosphatidylethanolamine (ditetradecanoyl, n-C14:0) => 2-Acyl-sn-glycero-3-phosphoethanolamine (n-C14:0) + H+ + Tetradecanoate (n-C14:0) | periplasm | - | - | -
Phospholipase A1 (phosphatidylethanolamine, n-C16:0) (periplasm) | H2O + Phosphatidylethanolamine (dihexadecanoyl, n-C16:0) => 2-Acyl-sn-glycero-3-phosphoethanolamine (n-C16:0) + H+ + Hexadecanoate (n-C16:0) | periplasm | 3.1.1.32 | - | -
Phospholipase A1 (phosphatidylethanolamine, n-C16:1) (periplasm) | H2O + Phosphatidylethanolamine (dihexadec-9enoyl, n-C16:1) => 2-Acyl-sn-glycero-3-phosphoethanolamine (n-C16:1) + H+ + Hexadecenoate (n-C16:1) | periplasm | - | - | -
Phospholipase A1 (phosphatidylethanolamine, n-C18:0) (periplasm) | H2O + Phosphatidylethanolamine (dioctadecanoyl, n-C18:0) => 2-Acyl-sn-glycero-3-phosphoethanolamine (n-C18:0) + H+ + Octadecanoate (n-C18:0) | periplasm | 3.1.1.32 | - | -
Phospholipase A1 (phosphatidylethanolamine, n-C18:1) (periplasm) | H2O + Phosphatidylethanolamine (dioctadec-11-enoyl, n-C18:1) => 2-Acyl-sn-glycero-3-phosphoethanolamine (n-C18:1) + H+ + Octadecenoate (n-C18:1) | periplasm | - | - | -
Diacylglycerol kinase (n-C14:0) | 1,2-Diacyl-sn-glycerol (ditetradecanoyl, n-C14:0) + ATP => ADP + H+ + 1,2-ditetradecanoyl-sn-glycerol 3-phosphate | cytosol | - | WP_008472905.1 | -
CDP-diacylglycerol synthetase (n-C14:0) | CTP + H+ + 1,2-ditetradecanoyl-sn-glycerol 3-phosphate => CDP-1,2-ditetradecanoylglycerol + Diphosphate | cytosol | 2.7.7.41 | WP_008474350.1 | -
Phosphatidate phosphatase (n-C14:0) | H2O + 1,2-ditetradecanoyl-sn-glycerol 3-phosphate => 1,2-Diacyl-sn-glycerol (ditetradecanoyl, n-C14:0) + Phosphate | cytosol | - | WP_008474272.1 | -
Diacylglycerol kinase (n-C14:1) | 1,2-Diacyl-sn-glycerol (ditetradec-7-enoyl, n-C14:1) + ATP => ADP + H+ + 1,2-ditetradec-7-enoyl-sn-glycerol 3-phosphate | cytosol | - | WP_008472905.1 | -
Phosphatidate phosphatase (n-C14:1) | H2O + 1,2-ditetradec-7-enoyl-sn-glycerol 3-phosphate => 1,2-Diacyl-sn-glycerol (ditetradec-7-enoyl, n-C14:1) + Phosphate | cytosol | - | WP_008474272.1 | -
Diacylglycerol kinase (n-C16:0) | 1,2-Diacyl-sn-glycerol (dihexadecanoyl, n-C16:0) + ATP => ADP + H+ + 1,2-dihexadecanoyl-sn-glycerol 3-phosphate | cytosol | 2.7.1.107 | WP_008472905.1 | -
CDP-diacylglycerol synthetase (n-C16:0) | CTP + H+ + 1,2-dihexadecanoyl-sn-glycerol 3-phosphate => CDP-1,2-dihexadecanoylglycerol + Diphosphate | cytosol | 2.7.7.41 | WP_008474350.1 | -
Phosphatidate phosphatase (n-C16:0) | H2O + 1,2-dihexadecanoyl-sn-glycerol 3-phosphate => 1,2-Diacyl-sn-glycerol (dihexadecanoyl, n-C16:0) + Phosphate | cytosol | 3.1.3.4 | WP_008474272.1 | -
Diacylglycerol kinase (n-C16:1) | 1,2-Diacyl-sn-glycerol (dihexadec-9-enoyl, n-C16:1) + ATP => ADP + H+ + 1,2-dihexadec-9-enoyl-sn-glycerol 3-phosphate | cytosol | - | WP_008472905.1 | -
CDP-diacylglycerol synthetase (n-C16:1) | CTP + H+ + 1,2-dihexadec-9-enoyl-sn-glycerol 3-phosphate => CDP-1,2-dihexadec-9-enoylglycerol + Diphosphate | cytosol | 2.7.7.41 | WP_008474350.1 | -
Phosphatidate phosphatase (n-C16:1) | H2O + 1,2-dihexadec-9-enoyl-sn-glycerol 3-phosphate => 1,2-Diacyl-sn-glycerol (dihexadec-9-enoyl, n-C16:1) + Phosphate | cytosol | - | WP_008474272.1 | -
Diacylglycerol kinase (n-C18:0) | 1,2-Diacyl-sn-glycerol (dioctadecanoyl, n-C18:0) + ATP => ADP + H+ + 1,2-dioctadecanoyl-sn-glycerol 3-phosphate | cytosol | - | WP_008472905.1 | -
CDP-diacylglycerol synthetase (n-C18:0) | CTP + H+ + 1,2-dioctadecanoyl-sn-glycerol 3-phosphate => CDP-1,2-dioctadecanoylglycerol + Diphosphate | cytosol | 2.7.7.41 | WP_008474350.1 | -
Phosphatidate phosphatase (n-C18:0) | H2O + 1,2-dioctadecanoyl-sn-glycerol 3-phosphate => 1,2-Diacyl-sn-glycerol (dioctadecanoyl, n-C18:0) + Phosphate | cytosol | - | WP_008474272.1 | -
Diacylglycerol kinase (n-C18:1) | 1,2-Diacyl-sn-glycerol (dioctadec-11-enoyl, n-C18:1) + ATP => ADP + H+ + 1,2-dioctadec-11-enoyl-sn-glycerol 3-phosphate | cytosol | - | WP_008472905.1 | -
CDP-diacylglycerol synthetase (n-C18:1) | CTP + H+ + 1,2-dioctadec-11-enoyl-sn-glycerol 3-phosphate => CDP-1,2-dioctadec-11-enoylglycerol + Diphosphate | cytosol | 2.7.7.41 | WP_008474350.1 | -
Phosphatidate phosphatase (n-C18:1) | H2O + 1,2-dioctadec-11-enoyl-sn-glycerol 3-phosphate => 1,2-Diacyl-sn-glycerol (dioctadec-11-enoyl, n-C18:1) + Phosphate | cytosol | - | WP_008474272.1 | -

Genes: WP_008472905.1, WP_008474350.1, WP_008472024.1, WP_008473506.1, WP_056987805.1, WP_008474272.1